# Propanoate metabolism - Halostagnicola larsenii
KEGG pathway hlr00640
Organism: Halostagnicola larsenii (Prokaryotes > Archaea > Methanobacteriota > Halostagnicola)
Genes are placed on KEGG's reference pathway by orthology. The organism may not use every step.
Class: Metabolism > Carbohydrate metabolism

Propanoyl-CoA metabolism, propanoyl-CoA => succinyl-CoA (module M00741, complete in this genome):
(1) Propanoyl-CoA => (S)-Methylmalonyl-CoA. ATP + Propanoyl-CoA + HCO3- <=> ADP + Orthophosphate + (S)-Methylmalonyl-CoA (R01859, EC 6.4.1.3). Catalysed by acetyl-CoA/propionyl-CoA/long-chain acyl-CoA carboxylase, biotin carboxylase, biotin carboxyl carrier protein: HALLA_10545, HALLA_20705; acetyl-CoA/propionyl-CoA carboxylase carboxyl transferase subunit: HALLA_10555; acetyl-CoA/propionyl-CoA carboxylase, PccX subunit: HALLA_10550.
(2) (S)-Methylmalonyl-CoA <=> (R)-Methylmalonyl-CoA. (R)-Methylmalonyl-CoA <=> (S)-Methylmalonyl-CoA (R02765, EC 5.1.99.1). Catalysed by methylmalonyl-CoA/ethylmalonyl-CoA epimerase: HALLA_02585, HALLA_12720.
(3) (R)-Methylmalonyl-CoA <=> Succinyl-CoA (R00833, EC 5.4.99.2). Catalysed by methylmalonyl-CoA mutase, N-terminal domain: HALLA_13680, HALLA_20150; methylmalonyl-CoA mutase, C-terminal domain: HALLA_07610.

Further reactions:
  3-Oxopropanoate => Acetyl-CoA. 3-Oxopropanoate + CoA + NAD+ <=> Acetyl-CoA + CO2 + NADH + H+ (R00705, EC 1.2.1.18, 1.2.1.27). Catalysed by malonate-semialdehyde dehydrogenase (acetylating) / methylmalonate-semialdehyde dehydrogenase: HALLA_00745.
  3-Oxopropanoate => Acetyl-CoA. 3-Oxopropanoate + CoA + NADP+ <=> Acetyl-CoA + CO2 + NADPH + H+ (R00706, EC 1.2.1.18). Catalysed by malonate-semialdehyde dehydrogenase (acetylating) / methylmalonate-semialdehyde dehydrogenase: HALLA_00745.
  Oxaloacetate + Propanoyl-CoA <=> 2-Methylcitrate. 2-Methylcitrate + CoA <=> Propanoyl-CoA + Oxaloacetate + H2O (R00931, EC 2.3.3.5). Catalysed by 2-methylcitrate synthase: HALLA_16680.
  (Z)-But-2-ene-1,2,3-tricarboxylate <=> (2S,3R)-3-Hydroxybutane-1,2,3-tricarboxylate. (2S,3R)-3-Hydroxybutane-1,2,3-tricarboxylate <=> (Z)-But-2-ene-1,2,3-tricarboxylate + H2O (R04425, EC 4.2.1.99). Catalysed by aconitate hydratase A / 2-methylisocitrate dehydratase: HALLA_16395.
  Propanoyl-CoA <=> Propionyladenylate. Propionyladenylate + CoA <=> AMP + Propanoyl-CoA (R00926, EC 6.2.1.1). Catalysed by acetyl-CoA synthetase: HALLA_01220, HALLA_01900, HALLA_07540, HALLA_09260, HALLA_09275.
  Propionyladenylate <=> Propanoate. ATP + Propanoate <=> Diphosphate + Propionyladenylate (R01354, EC 6.2.1.1). Catalysed by acetyl-CoA synthetase: HALLA_01220, HALLA_01900, HALLA_07540, HALLA_09260, HALLA_09275.
  Propanoate <=> Propanoyl-CoA. ATP + Propanoate + CoA <=> ADP + Orthophosphate + Propanoyl-CoA (R00920, EC 6.2.1.13). Catalysed by acetate---CoA ligase (ADP-forming) subunit alpha: HALLA_04160; acetate---CoA ligase (ADP-forming) subunit beta: HALLA_04165; acetate---CoA ligase (ADP-forming): HALLA_11035.
  Propanoyl-CoA => 2-Oxobutanoate. 2 Oxidized ferredoxin + 2-Oxobutanoate + CoA <=> 2 Reduced ferredoxin + Propanoyl-CoA + CO2 + 2 H+ (R01199, EC 1.2.7.1). Catalysed by pyruvate ferredoxin oxidoreductase alpha subunit: HALLA_10420; pyruvate ferredoxin oxidoreductase beta subunit: HALLA_10415.
  Enzyme N6-(dihydrolipoyl)lysine => Enzyme N6-(lipoyl)lysine. Enzyme N6-(dihydrolipoyl)lysine + NAD+ <=> Enzyme N6-(lipoyl)lysine + NADH + H+ (R07618, EC 1.8.1.4). Catalysed by dihydrolipoyl dehydrogenase: HALLA_02030, HALLA_02485, HALLA_18565, HALLA_19845.
  beta-Alanine <=> 3-Oxopropanoate. beta-Alanine + 2-Oxoglutarate <=> 3-Oxopropanoate + L-Glutamate (R00908, EC 2.6.1.19). Catalysed by 4-aminobutyrate aminotransferase: HALLA_02225; 4-aminobutyrate aminotransferase / (S)-3-amino-2-methylpropionate transaminase / 5-aminovalerate transaminase: HALLA_20700.
  Acetyl-CoA => Malonyl-CoA. ATP + Acetyl-CoA + HCO3- <=> ADP + Orthophosphate + Malonyl-CoA (R00742, EC 6.4.1.2). Catalysed by acetyl-CoA carboxylase biotin carboxyl carrier protein: HALLA_20720; acetyl-CoA/propionyl-CoA/long-chain acyl-CoA carboxylase, biotin carboxylase, biotin carboxyl carrier protein: HALLA_10545, HALLA_20705; acetyl-CoA/propionyl-CoA carboxylase carboxyl transferase subunit: HALLA_10555; acetyl-CoA/propionyl-CoA carboxylase, PccX subunit: HALLA_10550.
  (S)-Methylmalonate semialdehyde => Propanoyl-CoA. (S)-Methylmalonate semialdehyde + CoA + NAD+ <=> Propanoyl-CoA + CO2 + NADH + H+ (R00935, EC 1.2.1.27). Catalysed by malonate-semialdehyde dehydrogenase (acetylating) / methylmalonate-semialdehyde dehydrogenase: HALLA_00745.
  Succinate <=> Succinyl-CoA. ATP + Succinate + CoA <=> ADP + Orthophosphate + Succinyl-CoA (R00405, EC 6.2.1.5). Catalysed by succinyl-CoA synthetase alpha subunit: HALLA_13575; succinyl-CoA synthetase beta subunit: HALLA_13570.
  Glycerone phosphate => Methylglyoxal. Glycerone phosphate <=> Methylglyoxal + Orthophosphate (R01016, EC 4.2.3.3). Catalysed by methylglyoxal synthase: HALLA_14490.

Compounds on the reference map, across all species:
Acetyl-CoA; Oxaloacetate; Succinate; Thiamin diphosphate; Malonyl-CoA; Succinyl-CoA; beta-Alanine; Propanoyl-CoA; 2-Oxobutanoate; Glycerone phosphate; Propanoate; (S)-Lactate; 3-Oxopropanoate; (S)-Lactaldehyde; Propanal; Acrylic acid; Methylglyoxal; Propane-1,2-diol; (S)-Methylmalonyl-CoA; Propynoate; Lactoyl-CoA; Propenoyl-CoA; 3-Hydroxypropanoate; (R)-Methylmalonyl-CoA; Methylmalonate; 2-Methylcitrate; beta-Alanyl-CoA; Propanoyl phosphate; (Z)-But-2-ene-1,2,3-tricarboxylate; (2S,3R)-3-Hydroxybutane-1,2,3-tricarboxylate; Hydroxyacetone; 3-Hydroxypropionyl-CoA; Propane-1-ol; Propionyladenylate; 2-Hydroxybutanoic acid; 3-Oxopropionyl-CoA; (S)-Methylmalonate semialdehyde; Enzyme N6-(lipoyl)lysine; Enzyme N6-(dihydrolipoyl)lysine; 2-(alpha-Hydroxypropyl)thiamine diphosphate; Enzyme N6-(S-propyldihydrolipoyl)lysine; 2-Methyl-trans-aconitate

Modules complete in this genome:
  Propanoyl-CoA metabolism, propanoyl-CoA => succinyl-CoA (M00741)

Related pathways:
  Glycolysis / Gluconeogenesis; Citrate cycle (TCA cycle); Glycine, serine and threonine metabolism; Cysteine and methionine metabolism; Valine, leucine and isoleucine degradation; beta-Alanine metabolism; Pyruvate metabolism; C5-Branched dibasic acid metabolism; Pantothenate and CoA biosynthesis
